Glycerophospholipid metabolism in Kluyveromyces marxianus (part 7 of 8)
Subsystem of ecModel (Yeast-Species-GEMs, ec_Kluyveromyces_marxianus_GEM), a genome-scale metabolic model of Kluyveromyces marxianus. It holds 895 reactions and 38 genes.

686. MLCL (1-16:0, 2-16:1, 4-16:1):PC (1-18:1, 2-16:1) acyltransferase, mitochondrial membrane (r_2719), EC 2.3.1.23
   monolysocardiolipin (1-16:0, 2-16:1, 4-16:1) + phosphatidylcholine (1-18:1, 2-16:1) → cardiolipin (1-16:0, 2-16:1, 3-16:1, 4-16:1) + 1-acylglycerophosphocholine (18:1)  (mitochondrial membrane)
   Genes: TAZ1

687. MLCL (1-16:0, 2-16:1, 4-16:1):PC (1-18:1, 2-16:1) acyltransferase, mitochondrial membrane (reversible) (r_2719_REV), EC 2.3.1.23
   cardiolipin (1-16:0, 2-16:1, 3-16:1, 4-16:1) + 1-acylglycerophosphocholine (18:1) → monolysocardiolipin (1-16:0, 2-16:1, 4-16:1) + phosphatidylcholine (1-18:1, 2-16:1)  (mitochondrial membrane)
   Genes: TAZ1

688. MLCL (1-16:0, 2-16:1, 4-16:1):PC (1-16:0, 2-18:1) acyltransferase, mitochondrial membrane (r_2720), EC 2.3.1.23
   monolysocardiolipin (1-16:0, 2-16:1, 4-16:1) + phosphatidylcholine (1-16:0, 2-18:1) → cardiolipin (1-16:0, 2-16:1, 3-18:1, 4-16:1) + 1-acylglycerophosphocholine (16:0)  (mitochondrial membrane)
   Genes: TAZ1

689. MLCL (1-16:0, 2-16:1, 4-16:1):PC (1-16:1, 2-18:1) acyltransferase, mitochondrial membrane (reversible) (r_2721_REV), EC 2.3.1.23
   cardiolipin (1-16:0, 2-16:1, 3-18:1, 4-16:1) + 1-acylglycerophosphocholine (16:1) → monolysocardiolipin (1-16:0, 2-16:1, 4-16:1) + phosphatidylcholine (1-16:1, 2-18:1)  (mitochondrial membrane)
   Genes: TAZ1

690. MLCL (1-16:0, 2-16:1, 4-16:1):PC (1-16:1, 2-18:1) acyltransferase, mitochondrial membrane (r_2721), EC 2.3.1.23
   monolysocardiolipin (1-16:0, 2-16:1, 4-16:1) + phosphatidylcholine (1-16:1, 2-18:1) → cardiolipin (1-16:0, 2-16:1, 3-18:1, 4-16:1) + 1-acylglycerophosphocholine (16:1)  (mitochondrial membrane)
   Genes: TAZ1

691. MLCL (1-16:0, 2-16:1, 4-16:1):PC (1-18:0, 2-18:1) acyltransferase, mitochondrial membrane (reversible) (r_2722_REV), EC 2.3.1.23
   cardiolipin (1-16:0, 2-16:1, 3-18:1, 4-16:1) + 1-acylglycerophosphocholine (18:0) → monolysocardiolipin (1-16:0, 2-16:1, 4-16:1) + phosphatidylcholine (1-18:0, 2-18:1)  (mitochondrial membrane)
   Genes: TAZ1

692. MLCL (1-16:0, 2-16:1, 4-16:1):PC (1-18:1, 2-18:1) acyltransferase, mitochondrial membrane (r_2723), EC 2.3.1.23
   monolysocardiolipin (1-16:0, 2-16:1, 4-16:1) + phosphatidylcholine (1-18:1, 2-18:1) → cardiolipin (1-16:0, 2-16:1, 3-18:1, 4-16:1) + 1-acylglycerophosphocholine (18:1)  (mitochondrial membrane)
   Genes: TAZ1

693. MLCL (1-16:0, 2-16:1, 4-16:1):PC (1-18:1, 2-18:1) acyltransferase, mitochondrial membrane (reversible) (r_2723_REV), EC 2.3.1.23
   cardiolipin (1-16:0, 2-16:1, 3-18:1, 4-16:1) + 1-acylglycerophosphocholine (18:1) → monolysocardiolipin (1-16:0, 2-16:1, 4-16:1) + phosphatidylcholine (1-18:1, 2-18:1)  (mitochondrial membrane)
   Genes: TAZ1

694. MLCL (2-18:1, 3-16:0, 4-18:1):PC (1-18:1, 2-18:1) acyltransferase, mitochondrial membrane (r_2707), EC 2.3.1.23
   monolysocardiolipin (2-18:1, 3-16:0, 4-18:1) + phosphatidylcholine (1-18:1, 2-18:1) → 1-acylglycerophosphocholine (18:1) + cardiolipin (1-18:1, 2-18:1, 3-16:0, 4-18:1)  (mitochondrial membrane)
   Genes: TAZ1

695. MLCL (2-18:1, 3-18:1, 4-16:1):PC (1-18:1, 2-18:1) acyltransferase, mitochondrial membrane (reversible) (r_2699_REV), EC 2.3.1.23
   1-acylglycerophosphocholine (18:1) + cardiolipin (1-18:1, 2-18:1, 3-18:1, 4-16:1) → monolysocardiolipin (2-18:1, 3-18:1, 4-16:1) + phosphatidylcholine (1-18:1, 2-18:1)  (mitochondrial membrane)
   Genes: TAZ1

696. MLCL (2-18:1, 3-16:1, 4-18:1):PC (1-18:1, 2-18:1) acyltransferase, mitochondrial membrane (r_2715), EC 2.3.1.23
   monolysocardiolipin (2-18:1, 3-16:1, 4-18:1) + phosphatidylcholine (1-18:1, 2-18:1) → 1-acylglycerophosphocholine (18:1) + cardiolipin (1-18:1, 2-18:1, 3-16:1, 4-18:1)  (mitochondrial membrane)
   Genes: TAZ1

697. MLCL (2-18:1, 3-16:0, 4-18:1):PC (1-18:1, 2-18:1) acyltransferase, mitochondrial membrane (reversible) (r_2707_REV), EC 2.3.1.23
   1-acylglycerophosphocholine (18:1) + cardiolipin (1-18:1, 2-18:1, 3-16:0, 4-18:1) → monolysocardiolipin (2-18:1, 3-16:0, 4-18:1) + phosphatidylcholine (1-18:1, 2-18:1)  (mitochondrial membrane)
   Genes: TAZ1

698. MLCL (1-16:0, 2-16:1, 4-18:1):PC (1-18:1, 2-18:1) acyltransferase, mitochondrial membrane (r_2731), EC 2.3.1.23
   monolysocardiolipin (1-16:0, 2-16:1, 4-18:1) + phosphatidylcholine (1-18:1, 2-18:1) → 1-acylglycerophosphocholine (18:1) + cardiolipin (1-16:0, 2-16:1, 3-18:1, 4-18:1)  (mitochondrial membrane)
   Genes: TAZ1

699. MLCL (2-18:1, 3-16:1, 4-18:1):PC (1-18:1, 2-18:1) acyltransferase, mitochondrial membrane (reversible) (r_2715_REV), EC 2.3.1.23
   1-acylglycerophosphocholine (18:1) + cardiolipin (1-18:1, 2-18:1, 3-16:1, 4-18:1) → monolysocardiolipin (2-18:1, 3-16:1, 4-18:1) + phosphatidylcholine (1-18:1, 2-18:1)  (mitochondrial membrane)
   Genes: TAZ1

700. MLCL (2-18:1, 3-16:1, 4-18:1):PC (1-16:0, 2-18:1) acyltransferase, mitochondrial membrane (r_2712), EC 2.3.1.23
   monolysocardiolipin (2-18:1, 3-16:1, 4-18:1) + phosphatidylcholine (1-16:0, 2-18:1) → 1-acylglycerophosphocholine (16:0) + cardiolipin (1-18:1, 2-18:1, 3-16:1, 4-18:1)  (mitochondrial membrane)
   Genes: TAZ1

701. MLCL (2-18:1, 3-16:1, 4-18:1):PC (1-16:0, 2-18:1) acyltransferase, mitochondrial membrane (reversible) (r_2712_REV), EC 2.3.1.23
   1-acylglycerophosphocholine (16:0) + cardiolipin (1-18:1, 2-18:1, 3-16:1, 4-18:1) → monolysocardiolipin (2-18:1, 3-16:1, 4-18:1) + phosphatidylcholine (1-16:0, 2-18:1)  (mitochondrial membrane)
   Genes: TAZ1

702. MLCL (2-18:1, 3-16:1, 4-18:1):PC (1-16:1, 2-18:1) acyltransferase, mitochondrial membrane (r_2713), EC 2.3.1.23
   monolysocardiolipin (2-18:1, 3-16:1, 4-18:1) + phosphatidylcholine (1-16:1, 2-18:1) → 1-acylglycerophosphocholine (16:1) + cardiolipin (1-18:1, 2-18:1, 3-16:1, 4-18:1)  (mitochondrial membrane)
   Genes: TAZ1

703. MLCL (2-18:1, 3-16:1, 4-18:1):PC (1-16:1, 2-18:1) acyltransferase, mitochondrial membrane (reversible) (r_2713_REV), EC 2.3.1.23
   1-acylglycerophosphocholine (16:1) + cardiolipin (1-18:1, 2-18:1, 3-16:1, 4-18:1) → monolysocardiolipin (2-18:1, 3-16:1, 4-18:1) + phosphatidylcholine (1-16:1, 2-18:1)  (mitochondrial membrane)
   Genes: TAZ1

704. MLCL (1-16:0, 2-16:1, 4-18:1):PC (1-16:1, 2-18:1) acyltransferase, mitochondrial membrane (r_2729), EC 2.3.1.23
   monolysocardiolipin (1-16:0, 2-16:1, 4-18:1) + phosphatidylcholine (1-16:1, 2-18:1) → 1-acylglycerophosphocholine (16:1) + cardiolipin (1-16:0, 2-16:1, 3-18:1, 4-18:1)  (mitochondrial membrane)
   Genes: TAZ1

705. MLCL (1-16:0, 2-16:1, 4-18:1):PC (1-16:1, 2-16:1) acyltransferase, mitochondrial membrane (reversible) (r_2725_REV), EC 2.3.1.23
   cardiolipin (1-16:0, 2-16:1, 3-16:1, 4-18:1) + 1-acylglycerophosphocholine (16:1) → monolysocardiolipin (1-16:0, 2-16:1, 4-18:1) + phosphatidylcholine (1-16:1, 2-16:1)  (mitochondrial membrane)
   Genes: TAZ1

706. MLCL (1-16:0, 2-16:1, 4-18:1):PC (1-16:0, 2-16:1) acyltransferase, mitochondrial membrane (r_2724), EC 2.3.1.23
   monolysocardiolipin (1-16:0, 2-16:1, 4-18:1) + phosphatidylcholine (1-16:0, 2-16:1) → cardiolipin (1-16:0, 2-16:1, 3-16:1, 4-18:1) + 1-acylglycerophosphocholine (16:0)  (mitochondrial membrane)
   Genes: TAZ1

707. CL (1-16:0, 2-16:1, 3-16:1, 4-18:1) phospholipase (1-position), mitochondrial membrane (r_2589), EC 3.5.1.-
   H2O + cardiolipin (1-16:0, 2-16:1, 3-16:1, 4-18:1) → H+ + palmitate + monolysocardiolipin (2-16:1, 3-16:1, 4-18:1)  (mitochondrial membrane)
   Genes: CLD1

708. MLCL (1-16:0, 2-16:1, 4-18:1):PC (1-16:0, 2-16:1) acyltransferase, mitochondrial membrane (reversible) (r_2724_REV), EC 2.3.1.23
   cardiolipin (1-16:0, 2-16:1, 3-16:1, 4-18:1) + 1-acylglycerophosphocholine (16:0) → monolysocardiolipin (1-16:0, 2-16:1, 4-18:1) + phosphatidylcholine (1-16:0, 2-16:1)  (mitochondrial membrane)
   Genes: TAZ1

709. MLCL (1-16:0, 2-16:1, 4-18:1):PC (1-16:1, 2-16:1) acyltransferase, mitochondrial membrane (r_2725), EC 2.3.1.23
   monolysocardiolipin (1-16:0, 2-16:1, 4-18:1) + phosphatidylcholine (1-16:1, 2-16:1) → cardiolipin (1-16:0, 2-16:1, 3-16:1, 4-18:1) + 1-acylglycerophosphocholine (16:1)  (mitochondrial membrane)
   Genes: TAZ1

710. MLCL (1-16:0, 2-16:1, 4-18:1):PC (1-18:0, 2-16:1) acyltransferase, mitochondrial membrane (reversible) (r_2726_REV), EC 2.3.1.23
   cardiolipin (1-16:0, 2-16:1, 3-16:1, 4-18:1) + 1-acylglycerophosphocholine (18:0) → monolysocardiolipin (1-16:0, 2-16:1, 4-18:1) + phosphatidylcholine (1-18:0, 2-16:1)  (mitochondrial membrane)
   Genes: TAZ1

711. MLCL (1-16:0, 2-16:1, 4-18:1):PC (1-18:0, 2-16:1) acyltransferase, mitochondrial membrane (r_2726), EC 2.3.1.23
   monolysocardiolipin (1-16:0, 2-16:1, 4-18:1) + phosphatidylcholine (1-18:0, 2-16:1) → cardiolipin (1-16:0, 2-16:1, 3-16:1, 4-18:1) + 1-acylglycerophosphocholine (18:0)  (mitochondrial membrane)
   Genes: TAZ1

712. MLCL (1-16:0, 2-16:1, 4-18:1):PC (1-18:1, 2-16:1) acyltransferase, mitochondrial membrane (reversible) (r_2727_REV), EC 2.3.1.23
   cardiolipin (1-16:0, 2-16:1, 3-16:1, 4-18:1) + 1-acylglycerophosphocholine (18:1) → monolysocardiolipin (1-16:0, 2-16:1, 4-18:1) + phosphatidylcholine (1-18:1, 2-16:1)  (mitochondrial membrane)
   Genes: TAZ1

713. MLCL (1-16:0, 2-16:1, 4-18:1):PC (1-18:1, 2-16:1) acyltransferase, mitochondrial membrane (r_2727), EC 2.3.1.23
   monolysocardiolipin (1-16:0, 2-16:1, 4-18:1) + phosphatidylcholine (1-18:1, 2-16:1) → cardiolipin (1-16:0, 2-16:1, 3-16:1, 4-18:1) + 1-acylglycerophosphocholine (18:1)  (mitochondrial membrane)
   Genes: TAZ1

714. MLCL (1-16:0, 2-16:1, 4-18:1):PC (1-18:1, 2-18:1) acyltransferase, mitochondrial membrane (reversible) (r_2731_REV), EC 2.3.1.23
   1-acylglycerophosphocholine (18:1) + cardiolipin (1-16:0, 2-16:1, 3-18:1, 4-18:1) → monolysocardiolipin (1-16:0, 2-16:1, 4-18:1) + phosphatidylcholine (1-18:1, 2-18:1)  (mitochondrial membrane)
   Genes: TAZ1

715. MLCL (1-16:0, 2-16:1, 4-18:1):PC (1-16:0, 2-18:1) acyltransferase, mitochondrial membrane (r_2728), EC 2.3.1.23
   monolysocardiolipin (1-16:0, 2-16:1, 4-18:1) + phosphatidylcholine (1-16:0, 2-18:1) → 1-acylglycerophosphocholine (16:0) + cardiolipin (1-16:0, 2-16:1, 3-18:1, 4-18:1)  (mitochondrial membrane)
   Genes: TAZ1

716. MLCL (1-16:0, 2-16:1, 4-18:1):PC (1-16:0, 2-18:1) acyltransferase, mitochondrial membrane (reversible) (r_2728_REV), EC 2.3.1.23
   1-acylglycerophosphocholine (16:0) + cardiolipin (1-16:0, 2-16:1, 3-18:1, 4-18:1) → monolysocardiolipin (1-16:0, 2-16:1, 4-18:1) + phosphatidylcholine (1-16:0, 2-18:1)  (mitochondrial membrane)
   Genes: TAZ1

717. MLCL (1-16:0, 2-16:1, 4-18:1):PC (1-18:0, 2-18:1) acyltransferase, mitochondrial membrane (r_2730), EC 2.3.1.23
   monolysocardiolipin (1-16:0, 2-16:1, 4-18:1) + phosphatidylcholine (1-18:0, 2-18:1) → 1-acylglycerophosphocholine (18:0) + cardiolipin (1-16:0, 2-16:1, 3-18:1, 4-18:1)  (mitochondrial membrane)
   Genes: TAZ1

718. MLCL (2-18:1, 3-16:0, 4-18:1):PC (1-18:0, 2-18:1) acyltransferase, mitochondrial membrane (reversible) (r_2706_REV), EC 2.3.1.23
   1-acylglycerophosphocholine (18:0) + cardiolipin (1-18:1, 2-18:1, 3-16:0, 4-18:1) → monolysocardiolipin (2-18:1, 3-16:0, 4-18:1) + phosphatidylcholine (1-18:0, 2-18:1)  (mitochondrial membrane)
   Genes: TAZ1

719. MLCL (1-16:1, 2-16:1, 4-18:1):PC (1-18:0, 2-18:1) acyltransferase, mitochondrial membrane (r_2746), EC 2.3.1.23
   monolysocardiolipin (1-16:1, 2-16:1, 4-18:1) + phosphatidylcholine (1-18:0, 2-18:1) → 1-acylglycerophosphocholine (18:0) + cardiolipin (1-16:1, 2-16:1, 3-18:1, 4-18:1)  (mitochondrial membrane)
   Genes: TAZ1

720. MLCL (2-18:1, 3-16:1, 4-18:1):PC (1-18:0, 2-18:1) acyltransferase, mitochondrial membrane (reversible) (r_2714_REV), EC 2.3.1.23
   1-acylglycerophosphocholine (18:0) + cardiolipin (1-18:1, 2-18:1, 3-16:1, 4-18:1) → monolysocardiolipin (2-18:1, 3-16:1, 4-18:1) + phosphatidylcholine (1-18:0, 2-18:1)  (mitochondrial membrane)
   Genes: TAZ1

721. MLCL (1-18:0, 2-16:1, 4-16:1):PC (1-18:0, 2-18:1) acyltransferase, mitochondrial membrane (r_2754), EC 2.3.1.23
   monolysocardiolipin (1-18:0, 2-16:1, 4-16:1) + phosphatidylcholine (1-18:0, 2-18:1) → cardiolipin (1-18:0, 2-16:1, 3-18:1, 4-16:1) + 1-acylglycerophosphocholine (18:0)  (mitochondrial membrane)
   Genes: TAZ1

722. CL (1-18:0, 2-16:1, 3-18:1, 4-16:1) phospholipase (1-position), mitochondrial membrane (r_2593), EC 3.5.1.-
   H2O + cardiolipin (1-18:0, 2-16:1, 3-18:1, 4-16:1) → H+ + monolysocardiolipin (2-16:1, 3-18:1, 4-16:1) + stearate  (mitochondrial membrane)
   Genes: CLD1

723. MLCL (1-18:0, 2-16:1, 4-16:1):PC (1-16:0, 2-18:1) acyltransferase, mitochondrial membrane (reversible) (r_2752_REV), EC 2.3.1.23
   cardiolipin (1-18:0, 2-16:1, 3-18:1, 4-16:1) + 1-acylglycerophosphocholine (16:0) → monolysocardiolipin (1-18:0, 2-16:1, 4-16:1) + phosphatidylcholine (1-16:0, 2-18:1)  (mitochondrial membrane)
   Genes: TAZ1

724. MLCL (1-18:0, 2-16:1, 4-16:1):PC (1-16:0, 2-16:1) acyltransferase, mitochondrial membrane (r_2748), EC 2.3.1.23
   monolysocardiolipin (1-18:0, 2-16:1, 4-16:1) + phosphatidylcholine (1-16:0, 2-16:1) → cardiolipin (1-18:0, 2-16:1, 3-16:1, 4-16:1) + 1-acylglycerophosphocholine (16:0)  (mitochondrial membrane)
   Genes: TAZ1

725. CL (1-18:0, 2-16:1, 3-16:1, 4-16:1) phospholipase (1-position), mitochondrial membrane (r_2591), EC 3.5.1.-
   H2O + cardiolipin (1-18:0, 2-16:1, 3-16:1, 4-16:1) → H+ + monolysocardiolipin (2-16:1, 3-16:1, 4-16:1) + stearate  (mitochondrial membrane)
   Genes: CLD1

726. MLCL (1-18:0, 2-16:1, 4-16:1):PC (1-16:0, 2-16:1) acyltransferase, mitochondrial membrane (reversible) (r_2748_REV), EC 2.3.1.23
   cardiolipin (1-18:0, 2-16:1, 3-16:1, 4-16:1) + 1-acylglycerophosphocholine (16:0) → monolysocardiolipin (1-18:0, 2-16:1, 4-16:1) + phosphatidylcholine (1-16:0, 2-16:1)  (mitochondrial membrane)
   Genes: TAZ1

727. MLCL (1-18:0, 2-16:1, 4-16:1):PC (1-16:1, 2-16:1) acyltransferase, mitochondrial membrane (r_2749), EC 2.3.1.23
   monolysocardiolipin (1-18:0, 2-16:1, 4-16:1) + phosphatidylcholine (1-16:1, 2-16:1) → cardiolipin (1-18:0, 2-16:1, 3-16:1, 4-16:1) + 1-acylglycerophosphocholine (16:1)  (mitochondrial membrane)
   Genes: TAZ1

728. MLCL (1-18:0, 2-16:1, 4-16:1):PC (1-16:1, 2-16:1) acyltransferase, mitochondrial membrane (reversible) (r_2749_REV), EC 2.3.1.23
   cardiolipin (1-18:0, 2-16:1, 3-16:1, 4-16:1) + 1-acylglycerophosphocholine (16:1) → monolysocardiolipin (1-18:0, 2-16:1, 4-16:1) + phosphatidylcholine (1-16:1, 2-16:1)  (mitochondrial membrane)
   Genes: TAZ1

729. MLCL (1-18:0, 2-16:1, 4-16:1):PC (1-18:0, 2-16:1) acyltransferase, mitochondrial membrane (r_2750), EC 2.3.1.23
   monolysocardiolipin (1-18:0, 2-16:1, 4-16:1) + phosphatidylcholine (1-18:0, 2-16:1) → cardiolipin (1-18:0, 2-16:1, 3-16:1, 4-16:1) + 1-acylglycerophosphocholine (18:0)  (mitochondrial membrane)
   Genes: TAZ1

730. MLCL (1-18:0, 2-16:1, 4-16:1):PC (1-18:0, 2-16:1) acyltransferase, mitochondrial membrane (reversible) (r_2750_REV), EC 2.3.1.23
   cardiolipin (1-18:0, 2-16:1, 3-16:1, 4-16:1) + 1-acylglycerophosphocholine (18:0) → monolysocardiolipin (1-18:0, 2-16:1, 4-16:1) + phosphatidylcholine (1-18:0, 2-16:1)  (mitochondrial membrane)
   Genes: TAZ1

731. MLCL (1-18:0, 2-16:1, 4-16:1):PC (1-18:1, 2-16:1) acyltransferase, mitochondrial membrane (r_2751), EC 2.3.1.23
   monolysocardiolipin (1-18:0, 2-16:1, 4-16:1) + phosphatidylcholine (1-18:1, 2-16:1) → cardiolipin (1-18:0, 2-16:1, 3-16:1, 4-16:1) + 1-acylglycerophosphocholine (18:1)  (mitochondrial membrane)
   Genes: TAZ1

732. MLCL (1-18:0, 2-16:1, 4-16:1):PC (1-18:1, 2-16:1) acyltransferase, mitochondrial membrane (reversible) (r_2751_REV), EC 2.3.1.23
   cardiolipin (1-18:0, 2-16:1, 3-16:1, 4-16:1) + 1-acylglycerophosphocholine (18:1) → monolysocardiolipin (1-18:0, 2-16:1, 4-16:1) + phosphatidylcholine (1-18:1, 2-16:1)  (mitochondrial membrane)
   Genes: TAZ1

733. MLCL (1-18:0, 2-16:1, 4-16:1):PC (1-16:0, 2-18:1) acyltransferase, mitochondrial membrane (r_2752), EC 2.3.1.23
   monolysocardiolipin (1-18:0, 2-16:1, 4-16:1) + phosphatidylcholine (1-16:0, 2-18:1) → cardiolipin (1-18:0, 2-16:1, 3-18:1, 4-16:1) + 1-acylglycerophosphocholine (16:0)  (mitochondrial membrane)
   Genes: TAZ1

734. MLCL (1-18:0, 2-16:1, 4-16:1):PC (1-16:1, 2-18:1) acyltransferase, mitochondrial membrane (reversible) (r_2753_REV), EC 2.3.1.23
   cardiolipin (1-18:0, 2-16:1, 3-18:1, 4-16:1) + 1-acylglycerophosphocholine (16:1) → monolysocardiolipin (1-18:0, 2-16:1, 4-16:1) + phosphatidylcholine (1-16:1, 2-18:1)  (mitochondrial membrane)
   Genes: TAZ1

735. MLCL (1-18:0, 2-16:1, 4-16:1):PC (1-16:1, 2-18:1) acyltransferase, mitochondrial membrane (r_2753), EC 2.3.1.23
   monolysocardiolipin (1-18:0, 2-16:1, 4-16:1) + phosphatidylcholine (1-16:1, 2-18:1) → cardiolipin (1-18:0, 2-16:1, 3-18:1, 4-16:1) + 1-acylglycerophosphocholine (16:1)  (mitochondrial membrane)
   Genes: TAZ1

736. MLCL (1-18:0, 2-16:1, 4-16:1):PC (1-18:0, 2-18:1) acyltransferase, mitochondrial membrane (reversible) (r_2754_REV), EC 2.3.1.23
   cardiolipin (1-18:0, 2-16:1, 3-18:1, 4-16:1) + 1-acylglycerophosphocholine (18:0) → monolysocardiolipin (1-18:0, 2-16:1, 4-16:1) + phosphatidylcholine (1-18:0, 2-18:1)  (mitochondrial membrane)
   Genes: TAZ1

737. MLCL (1-18:0, 2-16:1, 4-16:1):PC (1-18:1, 2-18:1) acyltransferase, mitochondrial membrane (r_2755), EC 2.3.1.23
   monolysocardiolipin (1-18:0, 2-16:1, 4-16:1) + phosphatidylcholine (1-18:1, 2-18:1) → cardiolipin (1-18:0, 2-16:1, 3-18:1, 4-16:1) + 1-acylglycerophosphocholine (18:1)  (mitochondrial membrane)
   Genes: TAZ1

738. MLCL (1-18:0, 2-16:1, 4-16:1):PC (1-18:1, 2-18:1) acyltransferase, mitochondrial membrane (reversible) (r_2755_REV), EC 2.3.1.23
   cardiolipin (1-18:0, 2-16:1, 3-18:1, 4-16:1) + 1-acylglycerophosphocholine (18:1) → monolysocardiolipin (1-18:0, 2-16:1, 4-16:1) + phosphatidylcholine (1-18:1, 2-18:1)  (mitochondrial membrane)
   Genes: TAZ1

739. MLCL (1-16:1, 2-16:1, 4-18:1):PC (1-18:1, 2-18:1) acyltransferase, mitochondrial membrane (r_2747), EC 2.3.1.23
   monolysocardiolipin (1-16:1, 2-16:1, 4-18:1) + phosphatidylcholine (1-18:1, 2-18:1) → 1-acylglycerophosphocholine (18:1) + cardiolipin (1-16:1, 2-16:1, 3-18:1, 4-18:1)  (mitochondrial membrane)
   Genes: TAZ1

740. MLCL (1-16:1, 2-16:1, 4-18:1):PC (1-18:1, 2-18:1) acyltransferase, mitochondrial membrane (reversible) (r_2747_REV), EC 2.3.1.23
   1-acylglycerophosphocholine (18:1) + cardiolipin (1-16:1, 2-16:1, 3-18:1, 4-18:1) → monolysocardiolipin (1-16:1, 2-16:1, 4-18:1) + phosphatidylcholine (1-18:1, 2-18:1)  (mitochondrial membrane)
   Genes: TAZ1

741. MLCL (1-16:1, 2-16:1, 4-18:1):PC (1-16:1, 2-18:1) acyltransferase, mitochondrial membrane (r_2745), EC 2.3.1.23
   monolysocardiolipin (1-16:1, 2-16:1, 4-18:1) + phosphatidylcholine (1-16:1, 2-18:1) → 1-acylglycerophosphocholine (16:1) + cardiolipin (1-16:1, 2-16:1, 3-18:1, 4-18:1)  (mitochondrial membrane)
   Genes: TAZ1

742. MLCL (1-16:0, 2-16:1, 4-18:1):PC (1-16:1, 2-18:1) acyltransferase, mitochondrial membrane (reversible) (r_2729_REV), EC 2.3.1.23
   1-acylglycerophosphocholine (16:1) + cardiolipin (1-16:0, 2-16:1, 3-18:1, 4-18:1) → monolysocardiolipin (1-16:0, 2-16:1, 4-18:1) + phosphatidylcholine (1-16:1, 2-18:1)  (mitochondrial membrane)
   Genes: TAZ1

743. MLCL (1-18:0, 2-16:1, 4-18:1):PC (1-16:1, 2-18:1) acyltransferase, mitochondrial membrane (r_2761), EC 2.3.1.23
   monolysocardiolipin (1-18:0, 2-16:1, 4-18:1) + phosphatidylcholine (1-16:1, 2-18:1) → 1-acylglycerophosphocholine (16:1) + cardiolipin (1-18:0, 2-16:1, 3-18:1, 4-18:1)  (mitochondrial membrane)
   Genes: TAZ1

744. MLCL (1-16:1, 2-16:1, 4-18:1):PC (1-16:1, 2-18:1) acyltransferase, mitochondrial membrane (reversible) (r_2745_REV), EC 2.3.1.23
   1-acylglycerophosphocholine (16:1) + cardiolipin (1-16:1, 2-16:1, 3-18:1, 4-18:1) → monolysocardiolipin (1-16:1, 2-16:1, 4-18:1) + phosphatidylcholine (1-16:1, 2-18:1)  (mitochondrial membrane)
   Genes: TAZ1

745. MLCL (1-18:1, 2-16:1, 4-18:1):PC (1-16:1, 2-18:1) acyltransferase, mitochondrial membrane (r_2777), EC 2.3.1.23
   monolysocardiolipin (1-18:1, 2-16:1, 4-18:1) + phosphatidylcholine (1-16:1, 2-18:1) → 1-acylglycerophosphocholine (16:1) + cardiolipin (1-18:1, 2-16:1, 3-18:1, 4-18:1)  (mitochondrial membrane)
   Genes: TAZ1

746. MLCL (1-18:0, 2-16:1, 4-18:1):PC (1-16:1, 2-16:1) acyltransferase, mitochondrial membrane (reversible) (r_2757_REV), EC 2.3.1.23
   cardiolipin (1-18:0, 2-16:1, 3-16:1, 4-18:1) + 1-acylglycerophosphocholine (16:1) → monolysocardiolipin (1-18:0, 2-16:1, 4-18:1) + phosphatidylcholine (1-16:1, 2-16:1)  (mitochondrial membrane)
   Genes: TAZ1

747. MLCL (1-18:0, 2-16:1, 4-18:1):PC (1-16:0, 2-16:1) acyltransferase, mitochondrial membrane (r_2756), EC 2.3.1.23
   monolysocardiolipin (1-18:0, 2-16:1, 4-18:1) + phosphatidylcholine (1-16:0, 2-16:1) → cardiolipin (1-18:0, 2-16:1, 3-16:1, 4-18:1) + 1-acylglycerophosphocholine (16:0)  (mitochondrial membrane)
   Genes: TAZ1

748. CL (1-18:0, 2-16:1, 3-16:1, 4-18:1) phospholipase (1-position), mitochondrial membrane (r_2595), EC 3.5.1.-
   H2O + cardiolipin (1-18:0, 2-16:1, 3-16:1, 4-18:1) → H+ + monolysocardiolipin (2-16:1, 3-16:1, 4-18:1) + stearate  (mitochondrial membrane)
   Genes: CLD1

749. MLCL (1-18:0, 2-16:1, 4-18:1):PC (1-16:0, 2-16:1) acyltransferase, mitochondrial membrane (reversible) (r_2756_REV), EC 2.3.1.23
   cardiolipin (1-18:0, 2-16:1, 3-16:1, 4-18:1) + 1-acylglycerophosphocholine (16:0) → monolysocardiolipin (1-18:0, 2-16:1, 4-18:1) + phosphatidylcholine (1-16:0, 2-16:1)  (mitochondrial membrane)
   Genes: TAZ1

750. MLCL (1-18:0, 2-16:1, 4-18:1):PC (1-16:1, 2-16:1) acyltransferase, mitochondrial membrane (r_2757), EC 2.3.1.23
   monolysocardiolipin (1-18:0, 2-16:1, 4-18:1) + phosphatidylcholine (1-16:1, 2-16:1) → cardiolipin (1-18:0, 2-16:1, 3-16:1, 4-18:1) + 1-acylglycerophosphocholine (16:1)  (mitochondrial membrane)
   Genes: TAZ1

751. MLCL (1-18:0, 2-16:1, 4-18:1):PC (1-18:0, 2-16:1) acyltransferase, mitochondrial membrane (reversible) (r_2758_REV), EC 2.3.1.23
   cardiolipin (1-18:0, 2-16:1, 3-16:1, 4-18:1) + 1-acylglycerophosphocholine (18:0) → monolysocardiolipin (1-18:0, 2-16:1, 4-18:1) + phosphatidylcholine (1-18:0, 2-16:1)  (mitochondrial membrane)
   Genes: TAZ1

752. MLCL (1-18:0, 2-16:1, 4-18:1):PC (1-18:0, 2-16:1) acyltransferase, mitochondrial membrane (r_2758), EC 2.3.1.23
   monolysocardiolipin (1-18:0, 2-16:1, 4-18:1) + phosphatidylcholine (1-18:0, 2-16:1) → cardiolipin (1-18:0, 2-16:1, 3-16:1, 4-18:1) + 1-acylglycerophosphocholine (18:0)  (mitochondrial membrane)
   Genes: TAZ1

753. MLCL (1-18:0, 2-16:1, 4-18:1):PC (1-18:1, 2-16:1) acyltransferase, mitochondrial membrane (reversible) (r_2759_REV), EC 2.3.1.23
   cardiolipin (1-18:0, 2-16:1, 3-16:1, 4-18:1) + 1-acylglycerophosphocholine (18:1) → monolysocardiolipin (1-18:0, 2-16:1, 4-18:1) + phosphatidylcholine (1-18:1, 2-16:1)  (mitochondrial membrane)
   Genes: TAZ1

754. MLCL (1-18:0, 2-16:1, 4-18:1):PC (1-18:1, 2-16:1) acyltransferase, mitochondrial membrane (r_2759), EC 2.3.1.23
   monolysocardiolipin (1-18:0, 2-16:1, 4-18:1) + phosphatidylcholine (1-18:1, 2-16:1) → cardiolipin (1-18:0, 2-16:1, 3-16:1, 4-18:1) + 1-acylglycerophosphocholine (18:1)  (mitochondrial membrane)
   Genes: TAZ1

755. MLCL (1-18:0, 2-16:1, 4-18:1):PC (1-18:1, 2-18:1) acyltransferase, mitochondrial membrane (reversible) (r_2763_REV), EC 2.3.1.23
   1-acylglycerophosphocholine (18:1) + cardiolipin (1-18:0, 2-16:1, 3-18:1, 4-18:1) → monolysocardiolipin (1-18:0, 2-16:1, 4-18:1) + phosphatidylcholine (1-18:1, 2-18:1)  (mitochondrial membrane)
   Genes: TAZ1

756. MLCL (1-18:0, 2-16:1, 4-18:1):PC (1-16:0, 2-18:1) acyltransferase, mitochondrial membrane (r_2760), EC 2.3.1.23
   monolysocardiolipin (1-18:0, 2-16:1, 4-18:1) + phosphatidylcholine (1-16:0, 2-18:1) → 1-acylglycerophosphocholine (16:0) + cardiolipin (1-18:0, 2-16:1, 3-18:1, 4-18:1)  (mitochondrial membrane)
   Genes: TAZ1

757. MLCL (1-16:1, 2-16:1, 4-18:1):PC (1-16:0, 2-18:1) acyltransferase, mitochondrial membrane (reversible) (r_2744_REV), EC 2.3.1.23
   1-acylglycerophosphocholine (16:0) + cardiolipin (1-16:1, 2-16:1, 3-18:1, 4-18:1) → monolysocardiolipin (1-16:1, 2-16:1, 4-18:1) + phosphatidylcholine (1-16:0, 2-18:1)  (mitochondrial membrane)
   Genes: TAZ1

758. MLCL (1-16:0, 2-18:1, 4-16:1):PC (1-16:0, 2-18:1) acyltransferase, mitochondrial membrane (r_2784), EC 2.3.1.23
   monolysocardiolipin (1-16:0, 2-18:1, 4-16:1) + phosphatidylcholine (1-16:0, 2-18:1) → cardiolipin (1-16:0, 2-18:1, 3-18:1, 4-16:1) + 1-acylglycerophosphocholine (16:0)  (mitochondrial membrane)
   Genes: TAZ1

759. CL (1-16:0, 2-18:1, 3-18:1, 4-16:1) phospholipase (1-position), mitochondrial membrane (r_2599), EC 3.5.1.-
   H2O + cardiolipin (1-16:0, 2-18:1, 3-18:1, 4-16:1) → H+ + palmitate + monolysocardiolipin (2-18:1, 3-18:1, 4-16:1)  (mitochondrial membrane)
   Genes: CLD1

760. MLCL (1-16:0, 2-18:1, 4-16:1):PC (1-16:0, 2-18:1) acyltransferase, mitochondrial membrane (reversible) (r_2784_REV), EC 2.3.1.23
   cardiolipin (1-16:0, 2-18:1, 3-18:1, 4-16:1) + 1-acylglycerophosphocholine (16:0) → monolysocardiolipin (1-16:0, 2-18:1, 4-16:1) + phosphatidylcholine (1-16:0, 2-18:1)  (mitochondrial membrane)
   Genes: TAZ1

761. MLCL (1-16:0, 2-18:1, 4-16:1):PC (1-16:0, 2-16:1) acyltransferase, mitochondrial membrane (r_2780), EC 2.3.1.23
   monolysocardiolipin (1-16:0, 2-18:1, 4-16:1) + phosphatidylcholine (1-16:0, 2-16:1) → cardiolipin (1-16:0, 2-18:1, 3-16:1, 4-16:1) + 1-acylglycerophosphocholine (16:0)  (mitochondrial membrane)
   Genes: TAZ1

762. CL (1-16:0, 2-18:1, 3-16:1, 4-16:1) phospholipase (1-position), mitochondrial membrane (r_2597), EC 3.5.1.-
   H2O + cardiolipin (1-16:0, 2-18:1, 3-16:1, 4-16:1) → H+ + palmitate + monolysocardiolipin (2-18:1, 3-16:1, 4-16:1)  (mitochondrial membrane)
   Genes: CLD1

763. MLCL (1-16:0, 2-18:1, 4-16:1):PC (1-16:0, 2-16:1) acyltransferase, mitochondrial membrane (reversible) (r_2780_REV), EC 2.3.1.23
   cardiolipin (1-16:0, 2-18:1, 3-16:1, 4-16:1) + 1-acylglycerophosphocholine (16:0) → monolysocardiolipin (1-16:0, 2-18:1, 4-16:1) + phosphatidylcholine (1-16:0, 2-16:1)  (mitochondrial membrane)
   Genes: TAZ1

764. MLCL (1-16:0, 2-18:1, 4-16:1):PC (1-16:1, 2-16:1) acyltransferase, mitochondrial membrane (r_2781), EC 2.3.1.23
   monolysocardiolipin (1-16:0, 2-18:1, 4-16:1) + phosphatidylcholine (1-16:1, 2-16:1) → cardiolipin (1-16:0, 2-18:1, 3-16:1, 4-16:1) + 1-acylglycerophosphocholine (16:1)  (mitochondrial membrane)
   Genes: TAZ1

765. MLCL (1-16:0, 2-18:1, 4-16:1):PC (1-16:1, 2-16:1) acyltransferase, mitochondrial membrane (reversible) (r_2781_REV), EC 2.3.1.23
   cardiolipin (1-16:0, 2-18:1, 3-16:1, 4-16:1) + 1-acylglycerophosphocholine (16:1) → monolysocardiolipin (1-16:0, 2-18:1, 4-16:1) + phosphatidylcholine (1-16:1, 2-16:1)  (mitochondrial membrane)
   Genes: TAZ1

766. MLCL (1-16:0, 2-18:1, 4-16:1):PC (1-18:0, 2-16:1) acyltransferase, mitochondrial membrane (r_2782), EC 2.3.1.23
   monolysocardiolipin (1-16:0, 2-18:1, 4-16:1) + phosphatidylcholine (1-18:0, 2-16:1) → cardiolipin (1-16:0, 2-18:1, 3-16:1, 4-16:1) + 1-acylglycerophosphocholine (18:0)  (mitochondrial membrane)
   Genes: TAZ1

767. MLCL (1-16:0, 2-18:1, 4-16:1):PC (1-18:0, 2-16:1) acyltransferase, mitochondrial membrane (reversible) (r_2782_REV), EC 2.3.1.23
   cardiolipin (1-16:0, 2-18:1, 3-16:1, 4-16:1) + 1-acylglycerophosphocholine (18:0) → monolysocardiolipin (1-16:0, 2-18:1, 4-16:1) + phosphatidylcholine (1-18:0, 2-16:1)  (mitochondrial membrane)
   Genes: TAZ1

768. MLCL (1-16:0, 2-18:1, 4-16:1):PC (1-18:1, 2-16:1) acyltransferase, mitochondrial membrane (r_2783), EC 2.3.1.23
   monolysocardiolipin (1-16:0, 2-18:1, 4-16:1) + phosphatidylcholine (1-18:1, 2-16:1) → cardiolipin (1-16:0, 2-18:1, 3-16:1, 4-16:1) + 1-acylglycerophosphocholine (18:1)  (mitochondrial membrane)
   Genes: TAZ1

769. MLCL (1-16:0, 2-18:1, 4-16:1):PC (1-18:1, 2-16:1) acyltransferase, mitochondrial membrane (reversible) (r_2783_REV), EC 2.3.1.23
   cardiolipin (1-16:0, 2-18:1, 3-16:1, 4-16:1) + 1-acylglycerophosphocholine (18:1) → monolysocardiolipin (1-16:0, 2-18:1, 4-16:1) + phosphatidylcholine (1-18:1, 2-16:1)  (mitochondrial membrane)
   Genes: TAZ1

770. MLCL (1-16:0, 2-18:1, 4-16:1):PC (1-16:1, 2-18:1) acyltransferase, mitochondrial membrane (r_2785), EC 2.3.1.23
   monolysocardiolipin (1-16:0, 2-18:1, 4-16:1) + phosphatidylcholine (1-16:1, 2-18:1) → cardiolipin (1-16:0, 2-18:1, 3-18:1, 4-16:1) + 1-acylglycerophosphocholine (16:1)  (mitochondrial membrane)
   Genes: TAZ1

771. MLCL (1-16:0, 2-18:1, 4-16:1):PC (1-16:1, 2-18:1) acyltransferase, mitochondrial membrane (reversible) (r_2785_REV), EC 2.3.1.23
   cardiolipin (1-16:0, 2-18:1, 3-18:1, 4-16:1) + 1-acylglycerophosphocholine (16:1) → monolysocardiolipin (1-16:0, 2-18:1, 4-16:1) + phosphatidylcholine (1-16:1, 2-18:1)  (mitochondrial membrane)
   Genes: TAZ1

772. MLCL (1-16:0, 2-18:1, 4-16:1):PC (1-18:0, 2-18:1) acyltransferase, mitochondrial membrane (r_2786), EC 2.3.1.23
   monolysocardiolipin (1-16:0, 2-18:1, 4-16:1) + phosphatidylcholine (1-18:0, 2-18:1) → cardiolipin (1-16:0, 2-18:1, 3-18:1, 4-16:1) + 1-acylglycerophosphocholine (18:0)  (mitochondrial membrane)
   Genes: TAZ1

773. MLCL (1-16:0, 2-18:1, 4-16:1):PC (1-18:0, 2-18:1) acyltransferase, mitochondrial membrane (reversible) (r_2786_REV), EC 2.3.1.23
   cardiolipin (1-16:0, 2-18:1, 3-18:1, 4-16:1) + 1-acylglycerophosphocholine (18:0) → monolysocardiolipin (1-16:0, 2-18:1, 4-16:1) + phosphatidylcholine (1-18:0, 2-18:1)  (mitochondrial membrane)
   Genes: TAZ1

774. MLCL (1-16:0, 2-18:1, 4-16:1):PC (1-18:1, 2-18:1) acyltransferase, mitochondrial membrane (r_2787), EC 2.3.1.23
   monolysocardiolipin (1-16:0, 2-18:1, 4-16:1) + phosphatidylcholine (1-18:1, 2-18:1) → cardiolipin (1-16:0, 2-18:1, 3-18:1, 4-16:1) + 1-acylglycerophosphocholine (18:1)  (mitochondrial membrane)
   Genes: TAZ1

775. MLCL (1-16:0, 2-18:1, 4-16:1):PC (1-18:1, 2-18:1) acyltransferase, mitochondrial membrane (reversible) (r_2787_REV), EC 2.3.1.23
   cardiolipin (1-16:0, 2-18:1, 3-18:1, 4-16:1) + 1-acylglycerophosphocholine (18:1) → monolysocardiolipin (1-16:0, 2-18:1, 4-16:1) + phosphatidylcholine (1-18:1, 2-18:1)  (mitochondrial membrane)
   Genes: TAZ1

776. MLCL (1-18:0, 2-16:1, 4-18:1):PC (1-18:1, 2-18:1) acyltransferase, mitochondrial membrane (r_2763), EC 2.3.1.23
   monolysocardiolipin (1-18:0, 2-16:1, 4-18:1) + phosphatidylcholine (1-18:1, 2-18:1) → 1-acylglycerophosphocholine (18:1) + cardiolipin (1-18:0, 2-16:1, 3-18:1, 4-18:1)  (mitochondrial membrane)
   Genes: TAZ1

777. MLCL (1-18:1, 2-16:1, 4-18:1):PC (1-18:1, 2-18:1) acyltransferase, mitochondrial membrane (reversible) (r_2779_REV), EC 2.3.1.23
   1-acylglycerophosphocholine (18:1) + cardiolipin (1-18:1, 2-16:1, 3-18:1, 4-18:1) → monolysocardiolipin (1-18:1, 2-16:1, 4-18:1) + phosphatidylcholine (1-18:1, 2-18:1)  (mitochondrial membrane)
   Genes: TAZ1

778. MLCL (1-18:1, 2-16:1, 4-18:1):PC (1-18:0, 2-18:1) acyltransferase, mitochondrial membrane (r_2778), EC 2.3.1.23
   monolysocardiolipin (1-18:1, 2-16:1, 4-18:1) + phosphatidylcholine (1-18:0, 2-18:1) → 1-acylglycerophosphocholine (18:0) + cardiolipin (1-18:1, 2-16:1, 3-18:1, 4-18:1)  (mitochondrial membrane)
   Genes: TAZ1

779. MLCL (1-16:0, 2-16:1, 4-18:1):PC (1-18:0, 2-18:1) acyltransferase, mitochondrial membrane (reversible) (r_2730_REV), EC 2.3.1.23
   1-acylglycerophosphocholine (18:0) + cardiolipin (1-16:0, 2-16:1, 3-18:1, 4-18:1) → monolysocardiolipin (1-16:0, 2-16:1, 4-18:1) + phosphatidylcholine (1-18:0, 2-18:1)  (mitochondrial membrane)
   Genes: TAZ1

780. MLCL (1-18:0, 2-16:1, 4-18:1):PC (1-18:0, 2-18:1) acyltransferase, mitochondrial membrane (r_2762), EC 2.3.1.23
   monolysocardiolipin (1-18:0, 2-16:1, 4-18:1) + phosphatidylcholine (1-18:0, 2-18:1) → 1-acylglycerophosphocholine (18:0) + cardiolipin (1-18:0, 2-16:1, 3-18:1, 4-18:1)  (mitochondrial membrane)
   Genes: TAZ1

781. MLCL (1-16:1, 2-16:1, 4-18:1):PC (1-18:0, 2-18:1) acyltransferase, mitochondrial membrane (reversible) (r_2746_REV), EC 2.3.1.23
   1-acylglycerophosphocholine (18:0) + cardiolipin (1-16:1, 2-16:1, 3-18:1, 4-18:1) → monolysocardiolipin (1-16:1, 2-16:1, 4-18:1) + phosphatidylcholine (1-18:0, 2-18:1)  (mitochondrial membrane)
   Genes: TAZ1

782. MLCL (1-16:0, 2-18:1, 4-18:1):PC (1-18:0, 2-18:1) acyltransferase, mitochondrial membrane (r_2794), EC 2.3.1.23
   monolysocardiolipin (1-16:0, 2-18:1, 4-18:1) + phosphatidylcholine (1-18:0, 2-18:1) → 1-acylglycerophosphocholine (18:0) + cardiolipin (1-16:0, 2-18:1, 3-18:1, 4-18:1)  (mitochondrial membrane)
   Genes: TAZ1

783. MLCL (1-18:0, 2-16:1, 4-18:1):PC (1-18:0, 2-18:1) acyltransferase, mitochondrial membrane (reversible) (r_2762_REV), EC 2.3.1.23
   1-acylglycerophosphocholine (18:0) + cardiolipin (1-18:0, 2-16:1, 3-18:1, 4-18:1) → monolysocardiolipin (1-18:0, 2-16:1, 4-18:1) + phosphatidylcholine (1-18:0, 2-18:1)  (mitochondrial membrane)
   Genes: TAZ1

784. MLCL (1-16:1, 2-18:1, 4-18:1):PC (1-18:0, 2-18:1) acyltransferase, mitochondrial membrane (r_2810), EC 2.3.1.23
   monolysocardiolipin (1-16:1, 2-18:1, 4-18:1) + phosphatidylcholine (1-18:0, 2-18:1) → 1-acylglycerophosphocholine (18:0) + cardiolipin (1-16:1, 2-18:1, 3-18:1, 4-18:1)  (mitochondrial membrane)
   Genes: TAZ1

785. MLCL (1-18:1, 2-16:1, 4-18:1):PC (1-18:0, 2-18:1) acyltransferase, mitochondrial membrane (reversible) (r_2778_REV), EC 2.3.1.23
   1-acylglycerophosphocholine (18:0) + cardiolipin (1-18:1, 2-16:1, 3-18:1, 4-18:1) → monolysocardiolipin (1-18:1, 2-16:1, 4-18:1) + phosphatidylcholine (1-18:0, 2-18:1)  (mitochondrial membrane)
   Genes: TAZ1

786. MLCL (1-18:1, 2-16:1, 4-18:1):PC (1-18:1, 2-18:1) acyltransferase, mitochondrial membrane (r_2779), EC 2.3.1.23
   monolysocardiolipin (1-18:1, 2-16:1, 4-18:1) + phosphatidylcholine (1-18:1, 2-18:1) → 1-acylglycerophosphocholine (18:1) + cardiolipin (1-18:1, 2-16:1, 3-18:1, 4-18:1)  (mitochondrial membrane)
   Genes: TAZ1

787. MLCL (1-16:0, 2-18:1, 4-18:1):PC (1-18:1, 2-16:1) acyltransferase, mitochondrial membrane (reversible) (r_2791_REV), EC 2.3.1.23
   cardiolipin (1-16:0, 2-18:1, 3-16:1, 4-18:1) + 1-acylglycerophosphocholine (18:1) → monolysocardiolipin (1-16:0, 2-18:1, 4-18:1) + phosphatidylcholine (1-18:1, 2-16:1)  (mitochondrial membrane)
   Genes: TAZ1